Lipoprotein biosynthesis (diacylglyceryl transfer) in [Ruminococcus] lactaris ATCC 29176

Class: Protein modification. Proteins placed by automatic annotation (unreviewed entries).

Member: phosphatidylglycerol--prolipoprotein diacylglyceryl transferase (EC 2.5.1.145). Genes: lgt (RUMLAC_01467, B5CPS3)
  L-cysteinyl-[prolipoprotein] + a 1,2-diacyl-sn-glycero-3-phospho-(1'-sn-glycerol) = an S-1,2-diacyl-sn-glyceryl-L-cysteinyl-[prolipoprotein] + sn-glycerol 1-phosphate + H(+) [RHEA:56712]
